Organism: Trifolium pratense
Source: MapMan bin assignment (PLAZA 5.0)

Genes assigned to this bin (2):
- TPR.G16152
- TPR.G26904

MapMan bin: Cell cycle organisation > DNA replication > elongation > DNA polymerase alpha complex > catalytic component POLA1
Identifier: 13.2.3.1.1
Parent bin: Cell cycle organisation > DNA replication > elongation > DNA polymerase alpha complex
